Lipopolysaccharide biosynthesis in Pseudomonas asplenii

Class: Bacterial outer membrane biogenesis. Proteins placed by automatic annotation (unreviewed entries).

Member: 3-deoxy-8-phosphooctulonate synthase (EC 2.5.1.55). Genes: kdsA (PF66_00545, A0A0N0E5R5), kdsA (SAMN05216598_0206, A0A1H1NMU3)
  D-arabinose 5-phosphate + phosphoenolpyruvate + H2O = 3-deoxy-alpha-D-manno-2-octulosonate-8-phosphate + phosphate [RHEA:14053]
Member: UDP-4-amino-4-deoxy-L-arabinose formyltransferase (EC 2.1.2.13); UDP-glucuronic acid oxidase (UDP-4-keto-hexauronic acid decarboxylating) (EC 1.1.1.305). Genes: arnA (PF66_01451, A0A0M9GI66), arnA (SAMN05216598_4489, A0A1H1YKK0)
  UDP-4-amino-4-deoxy-beta-L-arabinose + (6R)-10-formyltetrahydrofolate = UDP-4-deoxy-4-formamido-beta-L-arabinose + (6S)-5,6,7,8-tetrahydrofolate + H(+) [RHEA:24706]
  UDP-alpha-D-glucuronate + NAD(+) = UDP-beta-L-threo-pentopyranos-4-ulose + CO2 + NADH [RHEA:24702]
Member: undecaprenyl-phosphate 4-deoxy-4-formamido-L-arabinose transferase (EC 2.4.2.53). Genes: arnC (PF66_01450, A0A0M9GIK2), arnC (SAMN05216598_4488, A0A1H1YKV4)
  UDP-4-deoxy-4-formamido-beta-L-arabinose + di-trans,octa-cis-undecaprenyl phosphate = 4-deoxy-4-formamido-alpha-L-arabinopyranosyl di-trans,octa-cis-undecaprenyl phosphate + UDP [RHEA:27722]
Member: 4-deoxy-4-formamido-L-arabinose-phosphoundecaprenol deformylase (EC 3.5.1.n3). Genes: arnD (PF66_01452, A0A0N0E4Z9), arnD (SAMN05216598_4490, A0A1H1YKW5)
  4-deoxy-4-formamido-alpha-L-arabinopyranosyl di-trans,octa-cis-undecaprenyl phosphate + H2O = 4-amino-4-deoxy-alpha-L-arabinopyranosyl di-trans,octa-cis-undecaprenyl phosphate + formate [RHEA:27734]
Member: Kdo2-lipid IVA acyltransferase (EC 2.3.1.241). Genes: lpxL (PF66_02995, A0A0N0E466), lpxL (SAMN05216598_5843, A0A1H2AHU8)
  an alpha-Kdo-(2->4)-alpha-Kdo-(2->6)-lipid IVA + a fatty acyl-[ACP] = an alpha-Kdo-(2->4)-alpha-Kdo-(2->6)-(acyl)-lipid IVA + holo-[ACP] [RHEA:69396]
Other members. Genes: arnE (PF66_01454, A0A0M9GI95), arnF (PF66_01455, A0A0N1J632), arnE (SAMN05216598_4492, A0A1H1YL31), arnF (SAMN05216598_4493, A0A1H6NTE4)
